Organism: Aliicoccus persicus. Proteins placed by automatic annotation (unreviewed entries).

Sub-pathway: D-glyceraldehyde 3-phosphate and beta-D-fructose 6-phosphate from D-ribose 5-phosphate and D-xylulose 5-phosphate (non-oxidative stage)
Step 2 of 3: transaldolase (EC 2.2.1.2). Genes: tal (SAMN05192557_1538, A0A662Z6B2)
  D-sedoheptulose 7-phosphate + D-glyceraldehyde 3-phosphate = D-erythrose 4-phosphate + beta-D-fructose 6-phosphate [RHEA:17053]

Sub-pathway: D-ribulose 5-phosphate from D-glucose 6-phosphate (oxidative stage)
Step 1 of 3: glucose-6-phosphate dehydrogenase (NADP(+)) (EC 1.1.1.49); glucose-6-phosphate dehydrogenase [NAD(P)(+)] (EC 1.1.1.363). Genes: zwf (SAMN05192557_0389, A0A662Z3A0)
  D-glucose 6-phosphate + NADP(+) = 6-phospho-D-glucono-1,5-lactone + NADPH + H(+) [RHEA:15841]
Step 3 of 3: phosphogluconate dehydrogenase (NADP(+)-dependent, decarboxylating) (EC 1.1.1.44). Genes: SAMN05192557_0395 (A0A662Z0Z2)
  6-phospho-D-gluconate + NADP(+) = D-ribulose 5-phosphate + CO2 + NADPH [RHEA:10116]

Not placed at a step:
Member: transketolase (EC 2.2.1.1). Genes: SAMN05192557_0586 (A0A662Z1Q6)
  D-sedoheptulose 7-phosphate + D-glyceraldehyde 3-phosphate = aldehydo-D-ribose 5-phosphate + D-xylulose 5-phosphate [RHEA:10508]
Member: 1-deoxy-D-xylulose-5-phosphate synthase (EC 2.2.1.7). Genes: dxs (SAMN05192557_0409, A0A662Z3C1)
  D-glyceraldehyde 3-phosphate + pyruvate + H(+) = 1-deoxy-D-xylulose 5-phosphate + CO2 [RHEA:12605]

Pathway: pentose phosphate pathway (carbohydrate degradation) in Aliicoccus persicus.
